Organism: Amycolatopsis australiensis. Proteins placed by automatic annotation (unreviewed entries).

Sub-pathway: UMP from uracil
Step 1 of 1: uracil phosphoribosyltransferase (EC 2.4.2.9). Genes: upp (SAMN04489730_0374, A0A1K1PA23)
  UMP + diphosphate = 5-phospho-alpha-D-ribose 1-diphosphate + uracil [RHEA:13017]

Pathway: UMP biosynthesis via salvage pathway (pyrimidine metabolism) in Amycolatopsis australiensis.
